Trehalose biosynthesis in Phytoactinopolyspora alkaliphila

Class: Glycan biosynthesis. Proteins placed by automatic annotation (unreviewed entries).

Member: trehalose-phosphatase (EC 3.1.3.12). Genes: otsB (G1H11_09725, A0A6N9YKZ0)
  alpha,alpha-trehalose 6-phosphate + H2O = alpha,alpha-trehalose + phosphate [RHEA:23420]
Other members. Genes: treZ (G1H11_01885, A0A6N9YGG7)
